Organism: Gimesia fumaroli. Proteins placed by automatic annotation (unreviewed entries).

Sub-pathway: ADP-L-glycero-beta-D-manno-heptose from D-glycero-beta-D-manno-heptose 7-phosphate
Step 3 of 4: D-glycero-beta-D-manno-heptose 1-phosphate adenylyltransferase (EC 2.7.7.70); D-glycero-beta-D-manno-heptose-7-phosphate kinase (EC 2.7.1.167). Genes: hldE (Enr17x_08130, A0A518I6U8)
  D-glycero-beta-D-manno-heptose 1-phosphate + ATP + H(+) = ADP-D-glycero-beta-D-manno-heptose + diphosphate [RHEA:27465]
  D-glycero-beta-D-manno-heptose 7-phosphate + ATP = D-glycero-beta-D-manno-heptose 1,7-bisphosphate + ADP + H(+) [RHEA:27473]

Pathway: ADP-L-glycero-beta-D-manno-heptose biosynthesis (nucleotide-sugar biosynthesis) in Gimesia fumaroli.
